Enterococcus hirae FDAARGOS_234
===============================

Carbohydrate-active enzymes of this genome, by CAZy family (locus or protein name [GenBank protein]).
Taxonomy ID: 1354
Lineage: cellular organisms; Bacteria; Bacillati; Bacillota; Bacilli; Lactobacillales; Enterococcaceae; Enterococcus
Glycoside Hydrolases (GH) in 52 proteins; GlycosylTransferases (GT) in 28 proteins; Carbohydrate Esterases (CE) in 2 proteins; Auxiliary Activitys (AA) in 3 proteins; Carbohydrate-Binding Modules (CBM) in 10 proteins

GH1 (10): A6J73_04660 [ASV81451.1]; A6J73_05390 [ASV81577.1]; A6J73_00070 [ASV80652.1]; A6J73_07325 [ASV81921.1]; A6J73_08685 [ASV82165.1]; A6J73_03470 [ASV81260.1]; A6J73_07295 [ASV81915.1]; A6J73_06900 [ASV81841.1]; A6J73_11385 [ASV82659.1]; A6J73_00140 [AVH83590.1]
GH2 (1): A6J73_08620 [ASV82153.1]
GH3 (2): A6J73_08265 [ASV82089.1]; A6J73_08670 [ASV82162.1]
GH4 (1): A6J73_06895 [ASV81840.1]
GH13 (3): A6J73_09460 [ASV82310.1]; A6J73_01490 [ASV80910.1]; A6J73_04405 [ASV81406.1]
GH18+CBM12 (2): A6J73_11925 [ASV82739.1]; A6J73_05635 [ASV81623.1]
GH18+CBM5 (1): A6J73_06315 [ASV81737.1]
GH20 (2): A6J73_08275 [ASV82090.1]; A6J73_10805 [ASV82552.1]
GH23 (2): A6J73_03290 [ASV82958.1]; A6J73_11205 [ASV82629.1]
GH25 (3): A6J73_12070 [ASV82766.1]; A6J73_07765 [ASV81999.1]; A6J73_04250 [ASV81377.1]
GH29 (4): A6J73_10815 [ASV82554.1]; A6J73_00935 [ASV80809.1]; A6J73_10795 [ASV82550.1]; A6J73_08270 [ASV82989.1]
GH32 (1): A6J73_11080 [ASV82604.1]
GH35 (1): A6J73_00260 [ASV80686.1]
GH36 (1): A6J73_08615 [ASV82152.1]
GH38 (2): A6J73_08260 [ASV82088.1]; A6J73_04720 [ASV81462.1]
GH65 (1): A6J73_01625 [ASV80935.1]
GH73 (2): A6J73_01515 [ASV80915.1]; A6J73_10560 [ASV82509.1]
GH73+CBM50 (1): A6J73_09910 [ASV82393.1]
GH73+CBM50+CBM50+CBM50+CBM50+CBM50+CBM50 (1): A6J73_04145 [ASV81359.1]
GH78 (2): A6J73_01275 [ASV80873.1]; A6J73_01255 [ASV80869.1]
GH85+CBM32 (1): A6J73_06070 [AVH83632.1]
GH92 (1): A6J73_04705 [ASV81459.1]
GH123 (1): neuraminidase [ASV82167.1]
GH125 (1): A6J73_04715 [ASV81461.1]
GH170 (3): A6J73_12870 [ASV82915.1]; A6J73_09985 [ASV82406.1]; A6J73_00120 [ASV80660.1]
GHnc (1): A6J73_00620 [ASV80749.1]
GT2 (11): A6J73_04535 [ASV81431.1]; A6J73_12040 [ASV82760.1]; A6J73_12080 [ASV82768.1]; A6J73_00500 [ASV80728.1]; A6J73_04530 [ASV81430.1]; A6J73_04550 [ASV81434.1]; A6J73_12145 [ASV82780.1]; A6J73_07875 [ASV82017.1]; A6J73_08035 [ASV82047.1]; A6J73_12055 [ASV82763.1]; A6J73_12155 [ASV82782.1]
GT2+GT2 (1): A6J73_12090 [ASV82770.1]
GT4 (4): A6J73_11835 [ASV82723.1]; A6J73_01955 [ASV80994.1]; A6J73_11840 [ASV82724.1]; A6J73_07020 [ASV81864.1]
GT8 (2): A6J73_08995 [ASV82222.1]; A6J73_09000 [ASV82223.1]
GT26 (1): A6J73_01970 [ASV82948.1]
GT28 (1): A6J73_12315 [ASV82812.1]
GT51 (3): A6J73_06860 [ASV81833.1]; A6J73_04735 [ASV81465.1]; A6J73_09870 [ASV82387.1]
GT119 (4): A6J73_10370 [ASV82473.2]; A6J73_09120 [ASV82244.1]; A6J73_00475 [ASV80723.1]; A6J73_11260 [ASV82639.1]
GTnc (1): A6J73_12150 [ASV82781.1]
CE4 (1): A6J73_00865 [ASV80795.1]
CE9 (1): A6J73_10650 [ASV82526.1]
AA10 (3): A6J73_05620 [ASV81620.1]; A6J73_11920 [ASV82738.1]; A6J73_05625 [ASV81621.1]
CBM5 (1): A6J73_06045 [ASV82974.1]
CBM34+GH13 (1): A6J73_09240 [ASV82267.1]
CBM50 (2): A6J73_10230 [ASV82450.1]; A6J73_05110 [ASV81529.1]